Gluconeogenesis in Rheinheimera mangrovi LHK132

Genome GCF_003990335.1 (Gammaproteobacteria); 4 of 6 orthologous groups present.

- PpsA, Phosphoenolpyruvate synthase/pyruvate phosphate dikinase (COG0574; EC 2.7.9.1;EC 2.7.9.2): EK374_RS10560 (WP_127023003.1, 791 aa)
- PckA, Phosphoenolpyruvate carboxykinase, ATP-dependent (COG1866; EC 4.1.1.49): EK374_RS01025 (WP_127019349.1, 513 aa)
- Fbp, Fructose-1,6-bisphosphatase (COG0158; EC 3.1.3.11): EK374_RS03970 (WP_127020343.1, 324 aa)
- SuhB, Archaeal fructose-1,6-bisphosphatase (COG0483; EC 3.1.3.11): EK374_RS03875 (WP_127020309.1, 267 aa)
Not found in this genome: PckG (COG1274), FbpC (COG3855)
